Alpha-ribazole biosynthesis in Micropruina glycogenica

Class: Nucleoside biosynthesis. Proteins placed by automatic annotation (unreviewed entries).

Sub-pathway: alpha-ribazole from 5,6-dimethylbenzimidazole
Step 1 of 2: nicotinate-nucleotide--dimethylbenzimidazole phosphoribosyltransferase (EC 2.4.2.21). Genes: cobT (MPLG2_3711, A0A2N9JMC4)
  5,6-dimethylbenzimidazole + nicotinate beta-D-ribonucleotide = alpha-ribazole 5'-phosphate + nicotinate + H(+) [RHEA:11196]
